Organism: Magnolia biondii
Source: MapMan bin assignment (PLAZA 5.0)

Genes assigned to this bin (1):
- MBI18_g17000_MAGBIO

MapMan bin: DNA damage response > nucleotide excision repair (NER) > multi-functional TFIIh complex > core module > subunit TFB2
Identifier: 14.6.3.2.5
Parent bin: DNA damage response > nucleotide excision repair (NER) > multi-functional TFIIh complex > core module
